# Phosphotransferase system (PTS) - Neisseria weixii
KEGG pathway nwx02060
Organism: Neisseria weixii (Prokaryotes > Bacteria > Betaproteobacteria > Neisseria)
The steps and any description are KEGG's general ones. This genome's genes are matched to them by orthology.
Class: Environmental Information Processing > Membrane transport

The phosphoenolpyruvate (PEP)-dependent phosphotransferase system (PTS) is a major mechanism used by bacteria for uptake of carbohydrates, particularly hexoses, hexitols, and disaccharides, where the source of energy is from PEP. The PTS consists of two general components, enzyme I (EI) and histidine phosphocarrier protein (HPr), and of membrane-bound sugar specific permeases (enzymes II). Each enzyme II (EII) complex consists of one or two hydrophobic integral membrane domains (domains C and D) and two hydrophilic domains (domains A and B). EII complexes may exist as distinct proteins or as a single multidomain protein. The PTS catalyzes the uptake of carbohydrates and their conversion into their respective phosphoesters during transport. There are four successive phosphoryl transfers in the PTS. Initial autophosphorylation of EI, using PEP as a substrate, is followed by transfer of the phosphoryl group from EI to HPr. EIIA catalyzes the self-phosphoryl transfer from HPr after which the phosphoryl group is transferred to histidine or cysteine residues of EIIB. The sugar is transported through the membrane-bound EIIC and is phosphorylated by the appropriate sugar-specific EIIB.

## Interactions and regulation (reference wiring, genes placed by orthology)
  Key: -> activation, -| inhibition, => induced expression, =| repressed expression, --- binding, -+- dissociation, ..> indirect effect, -/- lost interaction, ... state change.
  ptsP -> CGZ65_01935 [ptsH] (phosphorylation)
  CGZ65_01935 [ptsH] -> CGZ65_01930 [manXa] (phosphorylation)
  CGZ65_01930 [manXa] is linked to D-Mannose 6-phosphate (relation type not given)
  D-Mannose is linked to CGZ65_01930 [manXa] (relation type not given)
  Nitrogen is linked to ptsN (relation type not given)

## Genes
  ptsP (CGZ65_01940): phosphoenolpyruvate--protein phosphotransferase [K08483; EC 2.7.3.9]
  CGZ65_01935: phosphocarrier protein HPr [K02784]
  CGZ65_01930: PTS mannose transporter subunit IIA [K02793; EC 2.7.1.191]
  ptsN (CGZ65_07955): PTS IIA-like nitrogen-regulatory protein PtsN [K02806; EC 2.7.1.-]
